Organism: Dyadobacter frigoris. Proteins placed by automatic annotation (unreviewed entries).

Sub-pathway: (R)-pantoate from 3-methyl-2-oxobutanoate
Step 1 of 2: 3-methyl-2-oxobutanoate hydroxymethyltransferase (EC 2.1.2.11). Genes: panB (FDK13_17115, A0A4U6DAQ4)
  (6R)-5,10-methylene-5,6,7,8-tetrahydrofolate + 3-methyl-2-oxobutanoate + H2O = 2-dehydropantoate + (6S)-5,6,7,8-tetrahydrofolate [RHEA:11824]

Sub-pathway: beta-alanine from L-aspartate
Step 1 of 1: aspartate 1-decarboxylase (EC 4.1.1.11). Genes: panD (FDK13_06105, A0A4U6DAJ3)
  L-aspartate + H(+) = beta-alanine + CO2 [RHEA:19497]

Sub-pathway: (R)-pantothenate from (R)-pantoate and beta-alanine
Step 1 of 1: pantoate--beta-alanine ligase (AMP-forming) (EC 6.3.2.1). Genes: panC (FDK13_06095, A0A4U6D7J8)
  (R)-pantoate + beta-alanine + ATP = (R)-pantothenate + AMP + diphosphate + H(+) [RHEA:10912]

Pathway: (R)-pantothenate biosynthesis (cofactor biosynthesis) in Dyadobacter frigoris.
